EIF5A hypusination in Spirodela intermedia

Class: Protein modification. Proteins placed by automatic annotation (unreviewed entries).

Member: deoxyhypusine monooxygenase (EC 1.14.99.29). Genes: SI8410_02002183 (A0A7I8K1I7)
  [eIF5A protein]-deoxyhypusine + AH2 + O2 = [eIF5A protein]-hypusine + A + H2O [RHEA:14101]
